Pathway: Methane metabolism - Musicola paradisiaca
KEGG pathway dda00680
Organism: Musicola paradisiaca (Prokaryotes > Bacteria > Enterobacteria > Musicola)
Projected from a reference pathway through KEGG orthologs, so not all of it need apply to this organism.
Class: Metabolism > Energy metabolism

Serine biosynthesis, glycerate-3P => serine (module M00020, complete in this genome)
(1) 3-Phospho-D-glycerate => 3-Phosphonooxypyruvate. 3-Phospho-D-glycerate + NAD+ <=> 3-Phosphonooxypyruvate + NADH + H+ (R01513, EC 1.1.1.95). Catalysed by D-3-phosphoglycerate dehydrogenase / 2-oxoglutarate reductase: Dd703_0561, Dd703_3000.
(2) 3-Phosphonooxypyruvate => O-Phospho-L-serine. O-Phospho-L-serine + 2-Oxoglutarate <=> 3-Phosphonooxypyruvate + L-Glutamate (R04173, EC 2.6.1.52). Catalysed by phosphoserine aminotransferase: Dd703_2240.
(3) O-Phospho-L-serine => L-Serine. O-Phospho-L-serine + H2O <=> L-Serine + Orthophosphate (R00582, EC 3.1.3.3). Catalysed by phosphoserine phosphatase: Dd703_3469; phosphoserine / homoserine phosphotransferase: Dd703_1255.

Formaldehyde assimilation, xylulose monophosphate pathway (module M00344, partly present)
(1) Formaldehyde => Glycerone. Reaction R01440. No gene is listed for this step.
(2) Glycerone => Glycerone phosphate. Reaction R01011. No gene is listed for this step.
(3) Glycerone phosphate <=> D-Fructose 1,6-bisphosphate. D-Fructose 1,6-bisphosphate <=> Glycerone phosphate + D-Glyceraldehyde 3-phosphate (R01068, EC 4.1.2.13). Catalysed by fructose-bisphosphate aldolase, class II: Dd703_0555.
(4) D-Fructose 1,6-bisphosphate => D-Fructose 6-phosphate. D-Fructose 1,6-bisphosphate + H2O <=> D-Fructose 6-phosphate + Orthophosphate (R00762, EC 3.1.3.11). Catalysed by fructose-1,6-bisphosphatase II: Dd703_3804; fructose-1,6-bisphosphatase I: Dd703_0542.

Further reactions
Glycine => L-Serine. 5,10-Methylenetetrahydrofolate + Glycine + H2O <=> Tetrahydrofolate + L-Serine (R00945, EC 2.1.2.1). Catalysed by glycine hydroxymethyltransferase: Dd703_2762.
2-Phospho-D-glycerate <=> Phosphoenolpyruvate. 2-Phospho-D-glycerate <=> Phosphoenolpyruvate + H2O (R00658, EC 4.2.1.11). Catalysed by enolase 1/2/3: Dd703_0852.
Phosphoenolpyruvate => Oxaloacetate. Orthophosphate + Oxaloacetate <=> H2O + Phosphoenolpyruvate + CO2 (R00345, EC 4.1.1.31). Catalysed by phosphoenolpyruvate carboxylase: Dd703_0190.
Oxaloacetate => (S)-Malate. (S)-Malate + NAD+ <=> Oxaloacetate + NADH + H+ (R00342, EC 1.1.1.37). Catalysed by malate dehydrogenase: Dd703_3365.
Acetate <=> Acetyl phosphate. ATP + Acetate <=> ADP + Acetyl phosphate (R00315, EC 2.7.2.1). Catalysed by acetate kinase: Dd703_2559.
Acetyl phosphate <=> Acetyl-CoA. Acetyl-CoA + Orthophosphate <=> CoA + Acetyl phosphate (R00230, EC 2.3.1.8). Catalysed by phosphate acetyltransferase: Dd703_2560.
Acetate <=> Acetyl-CoA. ATP + Acetate + CoA <=> AMP + Diphosphate + Acetyl-CoA (R00235, EC 6.2.1.1). Catalysed by acetyl-CoA synthetase: Dd703_3260.
(2R)-3-Sulfolactate => 3-Sulfopyruvate. (2R)-3-Sulfolactate + NAD+ <=> 3-Sulfopyruvate + NADH + H+ (R07136, EC 1.1.1.37). Catalysed by malate dehydrogenase: Dd703_3365.
D-Fructose 6-phosphate => D-Fructose 1,6-bisphosphate. ATP + D-Fructose 6-phosphate <=> ADP + D-Fructose 1,6-bisphosphate (R00756, EC 2.7.1.11). Catalysed by 6-phosphofructokinase 1: Dd703_3812.
L-Serine => 5,10-Methylenetetrahydromethanopterin. L-Serine + 5,6,7,8-Tetrahydromethanopterin <=> 5,10-Methylenetetrahydromethanopterin + Glycine + H2O (R09099, EC 2.1.2.1). Catalysed by glycine hydroxymethyltransferase: Dd703_2762.
2-Phospho-D-glycerate <=> 3-Phospho-D-glycerate (R01518, EC 5.4.2.11). Catalysed by 2,3-bisphosphoglycerate-dependent phosphoglycerate mutase: Dd703_1164; 2,3-bisphosphoglycerate-dependent phosphoglycerate mutase: Dd703_0567.
Formate => CO2. Formate + NAD+ <=> H+ + CO2 + NADH (R00519, EC 1.17.1.9). Catalysed by formate dehydrogenase major subunit: Dd703_2519; formate dehydrogenase iron-sulfur subunit: Dd703_2518; formate dehydrogenase subunit gamma: Dd703_2517.
CO2 => Formate. CO2 + Hydrogen <=> Formate (R12754, EC 1.17.98.5). Catalysed by formate dehydrogenase (hydrogenase) / hydrogen-dependent carbon dioxide reductase: Dd703_1268.
Pyruvate => Phosphoenolpyruvate. ATP + Pyruvate + H2O <=> AMP + Phosphoenolpyruvate + Orthophosphate (R00199, EC 2.7.9.2). Catalysed by pyruvate, water dikinase: Dd703_1657.
S-(Hydroxymethyl)glutathione => S-Formylglutathione. S-(Hydroxymethyl)glutathione + NAD+ <=> S-Formylglutathione + NADH + H+ (R06983, EC 1.1.1.284). Catalysed by S-(hydroxymethyl)glutathione dehydrogenase / alcohol dehydrogenase: Dd703_2311.
S-Formylglutathione => Formate. S-Formylglutathione + H2O <=> Formate + Glutathione (R00527, EC 3.1.2.12). Catalysed by S-formylglutathione hydrolase: Dd703_2312.

Modules complete in this genome
Serine biosynthesis, glycerate-3P => serine (M00020)
